# Protein homeostasis > ubiquitin-proteasome system > N-degron pathways > Arg/N-degron pathway > N-terminal modification > arginyl-tRNA-protein transferase (ATE)

Organism: Populus trichocarpa
Source: MapMan bin assignment (PLAZA 5.0)

Genes assigned to this bin (2):
- LOC18102696 (arginyl-tRNA--protein transferase 2)
- Potri.008G067000

Identifier: 19.2.1.2.1.2
Parent bin: Protein homeostasis > ubiquitin-proteasome system > N-degron pathways > Arg/N-degron pathway > N-terminal modification
